A KEGG organism pathway
Organism: Polynucleobacter duraquae (Prokaryotes > Bacteria > Betaproteobacteria > Polynucleobacter)
Projected from a reference pathway through KEGG orthologs, so not all of it need apply to this organism.

[Reaction sequence 1 (genes listed for only part of it)]
(1) Pyruvate => (R)-2-Methylmalate. Reaction R07399. No gene is listed for this step.
(2) (R)-2-Methylmalate <=> 2-Methylmaleate. (R)-2-Methylmalate <=> 2-Methylmaleate + H2O (R03896, EC 4.2.1.35). Catalysed by 3-isopropylmalate/(R)-2-methylmalate dehydratase large subunit: CL55_00011180, CL55_00016630; 3-isopropylmalate/(R)-2-methylmalate dehydratase small subunit: CL55_00011160, CL55_00016620.
(3) 2-Methylmaleate <=> D-erythro-3-Methylmalate. 2-Methylmaleate + H2O <=> D-erythro-3-Methylmalate (R03898, EC 4.2.1.35). Catalysed by 3-isopropylmalate/(R)-2-methylmalate dehydratase large subunit: CL55_00011180, CL55_00016630; 3-isopropylmalate/(R)-2-methylmalate dehydratase small subunit: CL55_00011160, CL55_00016620.
(4) D-erythro-3-Methylmalate <=> 2-Oxobutanoate. 2-Oxobutanoate + CO2 + NADH + H+ <=> D-erythro-3-Methylmalate + NAD+ (R00994, EC 1.1.1.85). Catalysed by 3-isopropylmalate dehydrogenase: CL55_00011150.

[Further reactions]
- Pyruvate => (S)-2-Acetolactate. (S)-2-Acetolactate + CO2 <=> 2 Pyruvate (R00226, EC 2.2.1.6). Catalysed by acetolactate synthase I/II/III large subunit: CL55_00007420, CL55_00008950; acetolactate synthase I/III small subunit: CL55_00007430.
- Itaconate <=> Itaconyl-CoA. ATP + Itaconate + CoA <=> ADP + Orthophosphate + Itaconyl-CoA (R02404, EC 6.2.1.5). Catalysed by succinyl-CoA synthetase alpha subunit: CL55_00018090; succinyl-CoA synthetase beta subunit: CL55_00018100.
- Itaconyl-CoA <=> Itaconate. Succinyl-CoA + Itaconate <=> Succinate + Itaconyl-CoA (R02407, EC 2.8.3.-). Catalysed by itaconate CoA-transferase: CL55_00012960.
- (S)-2-Methylmalate <=> (3S)-Citramalyl-CoA. Succinyl-CoA + (S)-2-Methylmalate <=> Succinate + (3S)-Citramalyl-CoA (R03154, EC 2.8.3.22). Catalysed by itaconate CoA-transferase: CL55_00012960.

The pathway described above: C5-Branched dibasic acid metabolism - Polynucleobacter duraquae
KEGG pathway pdq00660
Class: Metabolism > Carbohydrate metabolism
